A KEGG organism pathway
Organism: Lactobacillus kefiranofaciens subsp. kefiranofaciens (Prokaryotes > Bacteria > Bacilli > Lactobacillus)
The steps and any description are KEGG's general ones. This genome's genes are matched to them by orthology.

[Reaction sequence 1 (genes listed for only part of it)]
1) D-Glucose 1-phosphate => UDP-glucose. UTP + D-Glucose 1-phosphate <=> Diphosphate + UDP-glucose (R00289, EC 2.7.7.9). Catalysed by UTP--glucose-1-phosphate uridylyltransferase: WANG_1022.
2) UDP-glucose => Amylose. Reaction R00292. No gene is listed for this step.
3) From the substrate of step 1: D-Glucose 1-phosphate => ADP-glucose. ATP + D-Glucose 1-phosphate <=> Diphosphate + ADP-glucose (R00948, EC 2.7.7.27). Catalysed by glucose-1-phosphate adenylyltransferase: WANG_0967, glgC (WANG_0968).
4) ADP-glucose => Amylose. ADP-glucose + Amylose <=> ADP + Amylose (R02421, EC 2.4.1.21). Catalysed by starch synthase: glgA (WANG_0966).
5) Amylose <=> Starch (R02110, EC 2.4.1.18). Catalysed by 1,4-alpha-glucan branching enzyme: WANG_0969.

[Reaction sequence 2]
1) Starch => D-Glucose 1-phosphate. Starch + Orthophosphate <=> Amylose + D-Glucose 1-phosphate (R02111, EC 2.4.1.1). Catalysed by glycogen phosphorylase: WANG_0965.
2) D-Glucose 1-phosphate <=> D-Glucose 6-phosphate (R08639, EC 5.4.2.2). Catalysed by phosphoglucomutase: pgm2 (WANG_0963).

[Further reactions]
- beta-D-Glucose 1-phosphate <=> D-Glucose 6-phosphate (R11310, EC 5.4.2.6). Catalysed by beta-phosphoglucomutase: pgmB (WANG_1396).
- D-Glucose 6-phosphate <=> D-Fructose 6-phosphate (R00771, EC 5.3.1.9). Catalysed by glucose-6-phosphate isomerase: pgi (WANG_0913).
- alpha,alpha-Trehalose => alpha,alpha'-Trehalose 6-phosphate. alpha,alpha-Trehalose + Protein N(pi)-phospho-L-histidine <=> alpha,alpha'-Trehalose 6-phosphate + Protein histidine (R02780, EC 2.7.1.201). Catalysed by sugar PTS system EIIA component: WANG_1036.
- Cellobiose => 6-Phospho-beta-D-glucosyl-(1,4)-D-glucose. Protein N(pi)-phospho-L-histidine + Cellobiose <=> Protein histidine + 6-Phospho-beta-D-glucosyl-(1,4)-D-glucose (R11172, EC 2.7.1.205). Catalysed by cellobiose PTS system EIIC component: celB (WANG_0186), WANG_1028, WANG_1599.
- 6-Phospho-beta-D-glucosyl-(1,4)-D-glucose => D-Glucose 6-phosphate + D-Glucose. 6-Phospho-beta-D-glucosyl-(1,4)-D-glucose + H2O <=> D-Glucose + D-Glucose 6-phosphate (R00839, EC 3.2.1.86). Catalysed by 6-phospho-beta-glucosidase: WANG_0770.
- Starch <=> Dextrin + Maltose (R02112, EC 3.2.1.133). Catalysed by cyclomaltodextrinase / maltogenic alpha-amylase / neopullulanase: WANG_0964.
- Maltose => D-Glucose. Maltose + H2O <=> 2 D-Glucose (R00028, EC 3.2.1.20). Catalysed by alpha-glucosidase: malZ (WANG_1351).
- Maltose => D-Glucose + beta-D-Glucose 1-phosphate. Maltose + Orthophosphate <=> D-Glucose + beta-D-Glucose 1-phosphate (R01555, EC 2.4.1.8). Catalysed by maltose phosphorylase: WANG_1397.
- Maltose => Maltose 6'-phosphate. Protein N(pi)-phospho-L-histidine + Maltose <=> Protein histidine + Maltose 6'-phosphate (R04111, EC 2.7.1.208). Catalysed by sugar PTS system EIIA component: WANG_1036.
- Cyclomaltodextrin => Maltodextrin. Cyclomaltodextrin + H2O <=> Maltodextrin (R03122, EC 3.2.1.54). Catalysed by cyclomaltodextrinase / maltogenic alpha-amylase / neopullulanase: WANG_0964.
- Maltodextrin => Maltose. Maltodextrin + H2O <=> Maltose (R11262, EC 3.2.1.133). Catalysed by cyclomaltodextrinase / maltogenic alpha-amylase / neopullulanase: WANG_0964.
- Sucrose => D-Glucose + D-Fructose. Sucrose + H2O <=> D-Fructose + D-Glucose (R00801, EC 3.2.1.20, 3.2.1.26). Catalysed by alpha-glucosidase: malZ; beta-fructofuranosidase: scrB (WANG_0093), sacA (WANG_1155).
- D-Fructose => D-Fructose 6-phosphate. ATP + D-Fructose <=> ADP + D-Fructose 6-phosphate (R00760, EC 2.7.1.4). Catalysed by fructokinase: WANG_1454.
- Sucrose => Sucrose 6-phosphate. Sucrose + Protein N(pi)-phospho-L-histidine <=> Sucrose 6-phosphate + Protein histidine (R00811, EC 2.7.1.211). Catalysed by sucrose PTS system EIIBCA or EIIBC component: scrA1 (WANG_0094).
- Sucrose 6-phosphate => D-Fructose + D-Glucose 6-phosphate. Sucrose 6-phosphate + H2O <=> D-Fructose + D-Glucose 6-phosphate (R03921, EC 3.2.1.26). Catalysed by beta-fructofuranosidase: scrB, sacA.

The pathway described above: Starch and sucrose metabolism - Lactobacillus kefiranofaciens subsp. kefiranofaciens
KEGG pathway lke00500
Class: Metabolism > Carbohydrate metabolism

[Modules complete in this genome]
- Glycogen biosynthesis, glucose-1P => glycogen/starch (M00854)
